# Bacterial chemotaxis - Afipia carboxidovorans OM4
KEGG pathway oco02030
Organism: Afipia carboxidovorans OM4 (Prokaryotes > Bacteria > Alphaproteobacteria > Afipia)
Derived from the reference map by orthology, which does not show that the pathway is active here.
Class: Cellular Processes > Cell motility

Chemotaxis is the process by which cells sense chemical gradients in their environment and then move towards more favorable conditions. In chemotaxis, events at the receptors control autophosphorylation of the CheA histidine kinase, and the phosphohistidine is the substrate for the response regulator CheY, which catalyzes the transfer of the phosphoryl group to a conserved aspartate. The resulting CheY-P can interact with the switch mechanism in the motor. This interaction causes a change in behavior, such as in direction or speed of rotation of flagella.

Interactions and regulation (reference wiring, genes placed by orthology):
- cheA activates cheY/OCA4_c09850 [cheY] and cheB by phosphorylation.
- cheB activates and inhibits OCA4_c09750 [mcp] group (OCA4_c09750 [mcp], OCA4_c11830 [mcp], OCA4_c12610 [mcp], OCA4_c13410 [mcp], OCA4_c17160 [mcp], OCA4_c18060 [mcp], OCA4_c22030 [mcp]) and aer by demethylation.
- aer activates the complex of cheW + cheA.
- OCA4_c09750 [mcp] group activates the complex of cheW + cheA.
- cheY/OCA4_c09850 [cheY] acts indirectly on the complex of fliN/OCA4_c22650 [fliN] + fliM + fliG.
- The complex of fliN/OCA4_c22650 [fliN] + fliM + fliG acts indirectly on the complex of motA + motB.
- cheR activates and inhibits OCA4_c09750 [mcp] group and aer by methylation.
- OCA4_c08460 [cheZ] inhibits cheY/OCA4_c09850 [cheY] by dephosphorylation.
- fliN/OCA4_c22650 [fliN] inhibits cheY/OCA4_c09850 [cheY] by dephosphorylation.

Genes:
- OCA4_c09750: methyl-accepting chemotaxis receptor [K03406]
- OCA4_c11830: putative chemotaxis sensory transducer [K03406]
- OCA4_c12610: sensory transduction histidine kinase [K03406]
- OCA4_c13410: chemotaxis sensory transducer protein [K03406]
- OCA4_c17160: putative methyl-accepting chemotaxis protein [K03406]
- OCA4_c18060: hypothetical protein [K03406]
- OCA4_c22030: putative methyl-accepting chemotaxis protein [K03406]
- aer (OCA4_c20530): aerotaxis receptor Aer [K03776]
- cheA (OCA4_c09830): chemotaxis protein CheA [K03407; EC 2.7.13.3]
- cheW (OCA4_c09840): chemotaxis protein CheW [K03408]
- cheY (OCA4_c08810): chemotaxis protein CheY [K03413]
- OCA4_c09850: response regulator receiver domain protein [K03413]
- OCA4_c08460: hypothetical protein [K03414]
- cheB (OCA4_c09860): chemotaxis response regulator protein-glutamate methylesterase 1 [K03412; EC 3.1.1.61, 3.5.1.44]
- cheR (OCA4_c09870): chemotaxis protein methyltransferase 1 [K00575; EC 2.1.1.80]
- fliG (OCA4_c27540): flagellar motor switch protein FliG [K02410]
- fliM (OCA4_c25880): flagellar motor switch protein FliM [K02416]
- OCA4_c22650: hypothetical protein [K02417]
- fliN (OCA4_c27520): flagellar motor switch protein FliN [K02417]
- motA (OCA4_c15480): chemotaxis protein MotA [K02556]
- motB (OCA4_c15490): putative chemotaxis protein MotB [K02557]
